Organism: Medicago truncatula
Source: MapMan bin assignment (PLAZA 5.0)

Subgroup 1 (2):
Medtr2g088570, Medtr4g046877

Subgroup 2 (1):
Medtr2g064415

MapMan bin: Protein homeostasis > ubiquitin-proteasome system > ubiquitin-fold protein conjugation > RUB/NEDD8 conjugation (neddylation) > RUB ligase E3 activities
Identifier: 19.2.2.3.4
Parent bin: Protein homeostasis > ubiquitin-proteasome system > ubiquitin-fold protein conjugation > RUB/NEDD8 conjugation (neddylation)
Child terms with annotated genes: Protein homeostasis > ubiquitin-proteasome system > ubiquitin-fold protein conjugation > RUB/NEDD8 conjugation (neddylation) > RUB ligase E3 activities > RUB ligase E3 protein (RBX1) (2); Protein homeostasis > ubiquitin-proteasome system > ubiquitin-fold protein conjugation > RUB/NEDD8 conjugation (neddylation) > RUB ligase E3 activities > RUB ligase E3 protein (DCN1) (1)
